KDO(2)-lipid A biosynthesis in Acinetobacter amyesii

Class: Glycolipid biosynthesis. Proteins placed by automatic annotation (unreviewed entries).

Sub-pathway: KDO(2)-lipid A from CMP-3-deoxy-D-manno-octulosonate and lipid IV(A)
Step 3 of 4: Kdo2-lipid IVA acyltransferase (EC 2.3.1.241). Genes: lpxL (B1202_06200, A0A1T1H3X3)
  an alpha-Kdo-(2->4)-alpha-Kdo-(2->6)-lipid IVA + a fatty acyl-[ACP] = an alpha-Kdo-(2->4)-alpha-Kdo-(2->6)-(acyl)-lipid IVA + holo-[ACP] [RHEA:69396]

Not placed at a step:
Other members. Genes: acpP (B1202_08110, A0A1T1H153)
